Pentose phosphate pathway in Labilithrix luteola

Class: Carbohydrate degradation. Proteins placed by automatic annotation (unreviewed entries).

Sub-pathway: D-glyceraldehyde 3-phosphate and beta-D-fructose 6-phosphate from D-ribose 5-phosphate and D-xylulose 5-phosphate (non-oxidative stage)
Step 2 of 3: transaldolase (EC 2.2.1.2). Genes: tal (AKJ09_02041, A0A0K1PPD8), tal (AKJ09_07269, A0A0K1Q448)
  D-sedoheptulose 7-phosphate + D-glyceraldehyde 3-phosphate = D-erythrose 4-phosphate + beta-D-fructose 6-phosphate [RHEA:17053]

Sub-pathway: D-ribulose 5-phosphate from D-glucose 6-phosphate (oxidative stage)
Step 1 of 3: glucose-6-phosphate dehydrogenase (NADP(+)) (EC 1.1.1.49); glucose-6-phosphate dehydrogenase [NAD(P)(+)] (EC 1.1.1.363). Genes: zwf (AKJ09_00355, A0A0K1PJV6), zwf (AKJ09_08565, A0A0K1Q8C0)
  D-glucose 6-phosphate + NADP(+) = 6-phospho-D-glucono-1,5-lactone + NADPH + H(+) [RHEA:15841]
Step 2 of 3: 6-phosphogluconolactonase (EC 3.1.1.31). Genes: pgl (AKJ09_08563, A0A0K1Q902)
  6-phospho-D-glucono-1,5-lactone + H2O = 6-phospho-D-gluconate + H(+) [RHEA:12556]
Step 3 of 3: phosphogluconate dehydrogenase (NADP(+)-dependent, decarboxylating) (EC 1.1.1.44). Genes: AKJ09_09522 (A0A0K1QAU4)
  6-phospho-D-gluconate + NADP(+) = D-ribulose 5-phosphate + CO2 + NADPH [RHEA:10116]

Not placed at a step:
Other members. Genes: AKJ09_05490 (A0A0K1PZM1), AKJ09_08566 (A0A0K1Q837)
